Tyrosine metabolism - Bergeyella porcorum
KEGG pathway bpor00350
Organism: Bergeyella porcorum (Prokaryotes > Bacteria > Bacteroidota > Bergeyella)
Derived from the reference map by orthology, which does not show that the pathway is active here.
Class: Metabolism > Amino acid metabolism

[Reactions]
- L-Tyrosine <=> 3-(4-Hydroxyphenyl)pyruvate. L-Tyrosine + 2-Oxoglutarate <=> 3-(4-Hydroxyphenyl)pyruvate + L-Glutamate (R00734, EC 2.6.1.1). Catalysed by aspartate aminotransferase: aspB (BPO_2028), aspB (BPO_0220), aspB (BPO_0399).
- Succinate semialdehyde => Succinate. Succinate semialdehyde + NAD+ + H2O <=> Succinate + NADH + H+ (R00713, EC 1.2.1.16). Catalysed by succinate-semialdehyde dehydrogenase / glutarate-semialdehyde dehydrogenase: gabD (BPO_2020).
- Succinate semialdehyde => Succinate. Succinate semialdehyde + NADP+ + H2O <=> Succinate + NADPH + H+ (R00714, EC 1.2.1.16, 1.2.1.79). Catalysed by succinate-semialdehyde dehydrogenase / glutarate-semialdehyde dehydrogenase: gabD.
